Organism: Ceratophyllum demersum
Source: MapMan bin assignment (PLAZA 5.0)

Genes assigned to this bin (1):
- CDE05G0865

MapMan bin: Chromatin organisation > histone chaperone activities > FACT histone chaperone complex > component SSRP
Identifier: 12.2.2.2
Parent bin: Chromatin organisation > histone chaperone activities > FACT histone chaperone complex
